A KEGG organism pathway
Organism: Salmonella enterica subsp. enterica serovar Enteritidis EC20090193 (Prokaryotes > Bacteria > Enterobacteria > Salmonella)
Projected from a reference pathway through KEGG orthologs, so not all of it need apply to this organism.

Reactions
- Digalactosylceramide => Galactosylceramide. Digalactosylceramide + H2O <=> Galactosylceramide + D-Galactose (R04019, EC 3.2.1.22). Catalysed by alpha-galactosidase: AU37_21045.
- Sulfatide => Galactosylceramide. Sulfatide + H2O <=> Galactosylceramide + Sulfate (R04856, EC 3.1.6.1). Catalysed by arylsulfatase: AU37_00175, AU37_15080.
- alpha-D-Galactosyl-(1->4)-beta-D-galactosyl-(1->4)-beta-D-glucosyl-(1<->1)-ceramide => Lactosylceramide. alpha-D-Galactosyl-(1->4)-beta-D-galactosyl-(1->4)-beta-D-glucosyl-(1<->1)-ceramide + H2O <=> D-Galactose + Lactosylceramide (R03618, EC 3.2.1.22). Catalysed by alpha-galactosidase: AU37_21045.

Compounds on the reference map, across all species
L-Serine; Palmitoyl-CoA; N-Acylsphingosine; Sphingosine; Ethanolamine phosphate; Sphingomyelin; Sphinganine; Sphinganine 1-phosphate; Glucosylceramide; Lactosylceramide; Psychosine; Galactosylceramide; 3-Dehydrosphinganine; Ceramide 1-phosphate; D-Glucosylsphingosine; Globoside; Lactosylceramide sulfate; Sphingosyl-phosphocholine; GM3; alpha-D-Galactosyl-(1->4)-beta-D-galactosyl-(1->4)-beta-D-glucosyl-(1<->1)-ceramide; N-Acetyl-D-galactosaminyl-(N-acetylneuraminyl)-D-galactosyl-D-glucosylceramide; D-Galactosyl-N-acetyl-D-galactosaminyl-(N-acetylneuraminyl)-D-galactosyl-D-glucosylceramide; Ceramide 2-aminoethylphosphonate; Ceramide phosphoethanolamine; Sphingosine 1-phosphate; Sulfatide; Digalactosylceramide; Digalactosylceramide sulfate; GM4; GA2; GA1; Dihydroceramide; Phytosphingosine; Phytoceramide; Gangliotriaosylceramide-II3 sulfate

Name of this pathway: Sphingolipid metabolism - Salmonella enterica subsp. enterica serovar Enteritidis EC20090193
KEGG pathway seno00600
Class: Metabolism > Lipid metabolism

Related pathways
- Glycine, serine and threonine metabolism
